EMBL GEMs Bacillus anthracis str Ames: Aromatic Compounds Degradation, B Ketoadipate pathway
Organism: Bacillus anthracis str Ames
5 reactions and 1 gene.
The model file names no subsystems; reactions are grouped by the subsystem or pathway that their identifiers have in BiGG, VMH, KEGG or MetaCyc, so a group may be only a fragment of its pathway.

1. 4 hydroxybenzoate NADPHoxygen oxidoreductase  3 hydroxylating, EC 1.14.13.33
   4-Hydroxybenzoate + H+ + NADPH + O2 → H2O + NADP+ + 3,4-Dihydroxybenzoate  (cytosol)

2. Protocatechuate 3 4 dioxygenase, EC 1.13.11.3
   O2 + 3,4-Dihydroxybenzoate → 2 H+ + Cis,cis-Butadiene-1,2,4-tricarboxylate  (cytosol)

3. MUCCY kt, EC 5.5.1.2
   H+ + Cis,cis-Butadiene-1,2,4-tricarboxylate → 4-Carboxymuconolactone  (cytosol)

4. 3-oxoadipate enol-lactone hydrolase, EC 3.1.1.24
   H2O + 5-Oxo-4,5-dihydrofuran-2-acetate → H+ + 3-Oxoadipate  (cytosol)
   Genes: NP_844794.1

5. 3-oxoadipate CoA-transferase, EC 2.8.3.6
   Succinyl-CoA + 3-Oxoadipate → 3-Oxoadipyl-CoA + Succinate  (cytosol)